Organism: Moraxella catarrhalis BBH18, genome GCF_000092265.1 (Gammaproteobacteria); 12 of 27 orthologous groups of one pathway present.

- FimT, Type IV pilus assembly protein FimT or FimU (COG4970): MCR_RS01475 (WP_003657790.1, 180 aa)
- GspE, Type II secretion system/type IV pilus assembly ATPase GspE/PulE/PilB (COG2804): MCR_RS00515 (WP_013107650.1, 554 aa)
- GspF, Type II secretion system/type IV pilus membrane platform protein GspF/PulF/PilC (COG1459): MCR_RS00510 (WP_003670027.1, 419 aa)
- GspL, Type II secretion system/type IV pilus alignment protein GspL/PulL/PilM (COG4972): MCR_RS06520 (WP_041786825.1, 625 aa)
- GspM, Type II secretion system/type IV pilus alignment protein GspM/PulM/PilN (COG3166): MCR_RS06520 (WP_041786825.1, 625 aa)
- GspO, Type II secretion system/type IV prepilin peptidase GspO/PulO/PilD (COG1989): MCR_RS00505 (WP_003663394.1, 258 aa)
- ComE, Type II secretion system/DNA uptake membrane channel ComE/HofQ (COG4796): MCR_RS06505 (WP_003665128.1, 473 aa)
- PilO, Type II secretion system/type IV pilus alignment protein PilO (COG3167): MCR_RS06515 (WP_013108117.1, 212 aa)
- PilA, Type IV pilus major pilin PilA (COG4969): MCR_RS01830 (WP_013107729.1, 150 aa)
- PilF, Type IV pilus assembly pilotin PilF, contains TPR repeats (COG3063): MCR_RS05310 (WP_013108030.1, 186 aa)
- PilT, Type IV pilus retraction ATPase PilT/PilU (COG2805): MCR_RS01565 (WP_003658879.1, 349 aa)
- PilW, Type IV pilus minor pilin/pseudopilin PilW (COG4966): MCR_RS06245 (WP_003657600.1, 333 aa)
Not found in this genome: EpsS (COG6003), GspC (COG3031), GspD (COG1450), GspN (COG6001), GspO (COG2165), GspS (COG6002), PulJ (COG4795), FimV (COG3170), PilE (COG4968), PilJ (COG6004), PilV (COG4967), PilX (COG4726), PilY1 (COG3419), PilX2 (COG6006), PilY2 (COG6005)

Pathway or system: Type II secretion/Type IV pili.
